# Ascorbate and aldarate metabolism - Diaphorobacter sp. HDW4A
KEGG pathway dih00053
Organism: Diaphorobacter sp. HDW4A (Prokaryotes > Bacteria > Betaproteobacteria > Diaphorobacter)
Genes are placed on KEGG's reference pathway by orthology. The organism may not use every step.
Class: Metabolism > Carbohydrate metabolism

Reactions
- UDP-glucose => UDP-glucuronate. UDP-glucose + H2O + 2 NAD+ <=> UDP-glucuronate + 2 NADH + 2 H+ (R00286, EC 1.1.1.22). Catalysed by UDPglucose 6-dehydrogenase: G7047_01275.
- L-Gulonate <=> L-Gulono-1,4-lactone. L-Gulono-1,4-lactone + H2O <=> L-Gulonate (R02933, EC 3.1.1.17). Catalysed by gluconolactonase: G7047_26205, G7047_08645, G7047_08680.
- D-Glucuronolactone <=> D-Glucarate. D-Glucuronolactone + NAD+ + 2 H2O <=> D-Glucarate + NADH + H+ (R02957, EC 1.2.1.3). Catalysed by aldehyde dehydrogenase (NAD+): G7047_13095, G7047_23055, G7047_10245.
- 2,5-Dioxopentanoate <=> 2-Oxoglutarate. 2,5-Dioxopentanoate + NADP+ + H2O <=> 2-Oxoglutarate + NADPH + H+ (R00264, EC 1.2.1.3). Catalysed by aldehyde dehydrogenase (NAD+): G7047_13095, G7047_23055, G7047_10245.
- 3-Dehydro-L-gulonate => 3-Dehydro-L-gulonate 6-phosphate. 3-Dehydro-L-gulonate + ATP <=> 3-Dehydro-L-gulonate 6-phosphate + ADP (R07127, EC 2.7.1.53). Catalysed by L-xylulokinase: G7047_28775.
